# Fluorobenzoate degradation - Hypericibacter adhaerens
KEGG pathway hadh00364
Organism: Hypericibacter adhaerens (Prokaryotes > Bacteria > Alphaproteobacteria > Hypericibacter)
Projected from a reference pathway through KEGG orthologs, so not all of it need apply to this organism.
Class: Metabolism > Xenobiotics biodegradation and metabolism

[Reactions]
* Bromoxynil => 3,5-Dibromo-4-hydroxybenzamide. Bromoxynil + H2O <=> 3,5-Dibromo-4-hydroxybenzamide (R07780, EC 4.2.1.84). Catalysed by nitrile hydratase subunit alpha: nthA (FRZ61_40690), nthA (FRZ61_49190); nitrile hydratase subunit beta: FRZ61_40680, FRZ61_49180.
* 5-Fluoromuconolactone => 2-Maleylacetate. 5-Fluoromuconolactone + H2O <=> 2-Maleylacetate + Hydrofluoric acid (R08120, EC 3.1.1.45). Catalysed by carboxymethylenebutenolidase: FRZ61_35480.
* 4-Fluoromuconolactone => 2-Maleylacetate. 4-Fluoromuconolactone + H2O <=> 2-Maleylacetate + Hydrofluoric acid (R08121, EC 3.1.1.45). Catalysed by carboxymethylenebutenolidase: FRZ61_35480.
